Gluconeogenesis in Pyrenophora teres f. teres 0-1

Class: Carbohydrate biosynthesis. Proteins placed by automatic annotation (unreviewed entries).

Member: triose-phosphate isomerase (EC 5.3.1.1). Genes: PTT_09480 (E3RM41), PTT_15400 (E3S053)
  D-glyceraldehyde 3-phosphate = dihydroxyacetone phosphate [RHEA:18585]
Member: phosphoenolpyruvate carboxykinase (ATP) (EC 4.1.1.49). Genes: PTT_15515 (E3S0E0)
  oxaloacetate + ATP = phosphoenolpyruvate + ADP + CO2 [RHEA:18617]
Member: pyruvate carboxylase (EC 6.4.1.1). Genes: PTT_00383 (E3RCF8)
  hydrogencarbonate + pyruvate + ATP = oxaloacetate + ADP + phosphate + H(+) [RHEA:20844]
